anthocyanidin modification (Arabidopsis)

Organism: Brassica oleracea var. capitata
Source: Boleracea_capitataCyc enzyme list, placed on PMN pathways by enzyme name (computationally predicted pathway/genome database)

Reactions in order:
1. cyanidin + UDP-α-D-glucose => cyanidin-3-O-β-D-glucoside + UDP + H+ (EC 2.4.1.115; RXN1F-775)
   no enzyme is linked to this step in the database
2. cyanidin-3-O-β-D-glucoside + UDP-α-D-xylose => cyanidin 3-O-β-D-sambubioside + UDP + H+ (EC 2.4.2.51; RXN-15326)
   enzyme: cyanidin 3-O-glucoside 2''-O-xylosyltransferase, encoded by Bol038805
3. cyanidin 3-O-β-D-sambubioside + (E)-4-coumaroyl-CoA + H+ => cyanidin 3-O-β-D-(p-coumaroyl)-sambubioside + coenzyme A (EC 2.3.1; RXN-15329)
   no enzyme is linked to this step in the database
4. cyanidin-3-O-β-D-glucoside + (E)-4-coumaroyl-CoA => cyanidin 3-O-β-D-p-coumaroylglucoside + coenzyme A (EC 2.3.1; RXN-15327)
   no enzyme is linked to this step in the database
   follows step 1
5. cyanidin 3-O-β-D-p-coumaroylglucoside + UDP-α-D-xylose => cyanidin 3-O-β-D-(p-coumaroyl)-sambubioside + UDP (EC 2.4.2; RXN-15328)
   enzyme: cyanidin 3-O-p-coumaroylglucoside 2-O\"-xylosyltransferase, encoded by Bol038805
6. cyanidin 3-O-β-D-(p-coumaroyl)-sambubioside + UDP-α-D-glucose => cyanidin 3-O-[2"-O-(xylosyl)-6"-O-(p-coumaroyl) glucoside] 5-O-glucoside + UDP (EC 2.4.1; RXN-15330)
   enzyme: cyanidin 3-O-[2\"-O-(xylosyl)-6\"-O-(p-coumaroyl) glucoside] 5-O-glucosyltransferase, encoded by Bol027055
   follows step 3
7. cyanidin 3-O-[2"-O-(xylosyl)-6"-O-(p-coumaroyl) glucoside] 5-O-glucoside + malonyl-CoA + H+ => cyanidin 3-O-[2"-O-(xylosyl)-6"-O-(p-coumaroyl) glucoside] 5-O-malonylglucoside + coenzyme A (EC 2.3.1; RXN-15331)
   enzyme: cyanidin 3-O-[2\"-O-(xylosyl)-6\"-O-(p-coumaroyl) glucoside] 5-O-glucoside malonyltransferase, encoded by Bol032283
8. cyanidin 3-O-[2"-O-(xylosyl)-6"-O-(p-coumaroyl) glucoside] 5-O-malonylglucoside + 1-O-sinapoyl-β-D-glucose => cyanidin 3-O-[2"-O-(2"'-O-(sinapoyl) xylosyl) 6"-O-(p-coumaroyl) glucoside] 5-O-[6""-O-(malonyl) glucoside + D-glucopyranose (EC 2.3.1; RXN-15332)
   no enzyme is linked to this step in the database
9. cyanidin 3-O-[2"-O-(2"'-O-(sinapoyl) xylosyl) 6"-O-(p-coumaroyl) glucoside] 5-O-[6""-O-(malonyl) glucoside + 1-O-sinapoyl-β-D-glucose => cyanidin 3-O-[2"-O-(2"'-O-(sinapoyl) xylosyl) 6"-O-(p-O-(glucosyl)-p-coumaroyl) glucoside] 5-O-[6""-O-(malonyl) glucoside + sinapate + H+ (EC 2.4.1; RXN-15333)
   no enzyme is linked to this step in the database

Genes (3): Bol038805, Bol027055, Bol032283

Identifier: PWY-7450
Synonyms: Arabidopsis anthocyanin A11 biosynthesis
Pathway class: Anthocyanin Biosynthesis
Linked pathways: cyanidin -> anthocyanin biosynthesis
Evidence in the reference record: experimental
References: PMID 20035037, 11830144, 15807784, 21899608, 17425720, 17292360, 17600138, 23298714

Summary (from the reference record of this pathway):
The phenylpropanoid biosynthesis (see phenylpropanoid biosynthesis, initial reactions, phenylpropanoid biosynthesis) generates a multitude of compounds involved in structural integrity, plant defense and interactions with the biotic and abiotic environment [PMID 20035037]. It is also the gateway to a number of phenylpropanoid derivatives, for instance flavonoids which fulfill important roles in the reproduction and survival of plants. The model plant Arabidopsis thaliana represents the most thoroughly researched plant in terms of elucidating the biosynthetic routes, enzymes, encoding genes and regulatory aspects of the diverse compound classes originating from the basic phenylpropanoids. Descendants of this compounds, e.g. simple anthocyanins are often further modified by sequential hydroxylation, methylation, glucosylation and acylation which often results in complex anthocyanin structures such as the main anthocyanin found in Arabidopsis, i.e. -O-(2 [PMID 11830144]. Such modifications are discussed as metabolic events which may alter light-absorption properties, stabilize pigments, effect water solubility, lower enzymatic degradation and enhance their bioavailability in diet. The pathway depicted above describes the biosynthetic route of this compound also referred to as A11 according to the classification of [PMID 15807784]. Although the various steps leading to A11 have been enzymatically characterized and the reaction sequence is supported by experimental data certain modifications may still occur in a different order, for instance the xylosylation [PMID 21899608] or early acylation [PMID 17425720] of cyanidin-3-O-β-D-glucoside which is illustrated by the fork in the pathway which eventually merges into the formation of -O-xylosyl) 6. Nevertheless, in general the biosynthetic route to A11 is thought to proceed in a defined order rather than in a network of reactions [PMID 17425720]. Oftentimes enzymes catalyzing modification steps in secondary metabolism are characterized by broad substrate specificity and may not be identifiable through sequence homology which requires variegated approaches including transcriptomics and metabolomics analyses [PMID 17425720, 15807784, 17292360, 15908604]. The xylosylation at C-2" and the coumaryolation at C-6" appear to be the first modifications of cyanidin-3-O-β-D-glucoside because cyanidin 3,5-di-O-β-D-glucoside is not a suitable acceptor for the corresponding cyanidin 2"-xylosyltransferase [PMID 21899608] and cyanidin 6"-coumaroyltransferase [PMID 17425720]. Following the 5-O-glucosylation of -O-xylosyl) 6 [PMID 15807784] malonysation of the 5-Oglucose moiety is next because the cyanidin 5-O-glucoside 6"-O-malonyltransferase (5MaT) does not accept more advanced modified cyanide where the coumaroyl group has been further glucosylated [PMID 17292360]. In vivo experiments with Arabidopsis mutants with a knocked out serine carboxypeptidase-like (SCPL) enzyme that catalyzes sinapoylation indicate that this is the second to last step in the A11 formation [PMID 17600138] which biosynthesis is finalized by an acylglucose dependent anthocyanin glucosyltransferase [PMID 23298714].
